Organism: Endocarpon pusillum. Proteins placed by automatic annotation (unreviewed entries).

Sub-pathway: D-glyceraldehyde 3-phosphate and glycerone phosphate from D-glucose
Step 1 of 4: hexokinase (EC 2.7.1.1). Genes: GJ744_011589 (A0A8H7AEW8)
  a D-hexose + ATP = a D-hexose 6-phosphate + ADP + H(+) [RHEA:22740]
  D-fructose + ATP = D-fructose 6-phosphate + ADP + H(+) [RHEA:16125]
Step 2 of 4: glucose-6-phosphate isomerase (EC 5.3.1.9). Genes: pgi (GJ744_007675, A0A8H7E528)
  alpha-D-glucose 6-phosphate = beta-D-fructose 6-phosphate [RHEA:11816]
Step 3 of 4: 6-phosphofructokinase (EC 2.7.1.11). Genes: GJ744_004080 (A0A8H7AR76)
  beta-D-fructose 6-phosphate + ATP = beta-D-fructose 1,6-bisphosphate + ADP + H(+) [RHEA:16109]
Step 4 of 4: fructose-bisphosphate aldolase (EC 4.1.2.13). Genes: FBA1 (GJ744_007021, A0A8H7ALB2), GJ744_008272 (A0A8H7ALM9)
  beta-D-fructose 1,6-bisphosphate = D-glyceraldehyde 3-phosphate + dihydroxyacetone phosphate [RHEA:14729]

Sub-pathway: D-glyceraldehyde 3-phosphate from glycerone phosphate
Step 1 of 1: triose-phosphate isomerase (EC 5.3.1.1). Genes: TPI1 (GJ744_001608, A0A8H7ABX7), GJ744_008682 (A0A8H7APG5)
  D-glyceraldehyde 3-phosphate = dihydroxyacetone phosphate [RHEA:18585]

Sub-pathway: pyruvate from D-glyceraldehyde 3-phosphate
Step 1 of 5: glyceraldehyde-3-phosphate dehydrogenase (phosphorylating) (EC 1.2.1.12); glyceraldehyde-3-phosphate dehydrogenase (NAD(P)(+)) (phosphorylating) (EC 1.2.1.59). Genes: GPD1 (GJ744_008284, A0A8H7AKS8)
  D-glyceraldehyde 3-phosphate + phosphate + NAD(+) = (2R)-3-phospho-glyceroyl phosphate + NADH + H(+) [RHEA:10300]
Step 3 of 5: phosphoglycerate mutase (2,3-diphosphoglycerate-dependent) (EC 5.4.2.11); phosphoglycerate mutase (2,3-diphosphoglycerate-independent) (EC 5.4.2.12). Genes: GJ744_000686 (A0A8H7DZY9)
  (2R)-2-phosphoglycerate = (2R)-3-phosphoglycerate [RHEA:15901]
Step 4 of 5: phosphopyruvate hydratase (EC 4.2.1.11). Genes: GJ744_005807 (A0A8H7A4I3)
  (2R)-2-phosphoglycerate = phosphoenolpyruvate + H2O [RHEA:10164]
Step 5 of 5: pyruvate kinase (EC 2.7.1.40). Genes: GJ744_006617 (A0A8H7EA83)
  pyruvate + ATP = phosphoenolpyruvate + ADP + H(+) [RHEA:18157]

Not placed at a step:
Other members. Genes: GJ744_003688 (A0A8H7AAA5), GJ744_010903 (A0A8H7ADG0), GJ744_007665 (A0A8H7AKH8)

Pathway: glycolysis (carbohydrate degradation) in Endocarpon pusillum.
